# Chloroalkane and chloroalkene degradation - Halothece sp. PCC 7418
KEGG pathway hao00625
Organism: Halothece sp. PCC 7418 (Prokaryotes > Bacteria > Cyanobacteriota > Halothece)
Genes are placed on KEGG's reference pathway by orthology. The organism may not use every step.
Class: Metabolism > Xenobiotics biodegradation and metabolism

[Reactions]
- Chloroacetaldehyde => Chloroacetic acid. Chloroacetaldehyde + NAD+ + H2O <=> Chloroacetic acid + NADH + H+ (R05286, EC 1.2.1.3). Catalysed by aldehyde dehydrogenase (NAD+): PCC7418_2179.
- trans-3-Chloro-2-propene-1-ol => trans-3-Chloroallyl aldehyde. trans-3-Chloro-2-propene-1-ol + NAD+ <=> trans-3-Chloroallyl aldehyde + NADH + H+ (R05233, EC 1.1.1.1). Catalysed by S-(hydroxymethyl)glutathione dehydrogenase / alcohol dehydrogenase: PCC7418_3313; acetaldehyde dehydrogenase / alcohol dehydrogenase: PCC7418_0532; alcohol dehydrogenase, propanol-preferring: PCC7418_2959.
- trans-3-Chloroallyl aldehyde => trans-3-Chloroacrylic acid. trans-3-Chloroallyl aldehyde + H2O <=> trans-3-Chloroacrylic acid + 2 H+ (R05237, EC 1.2.1.3). Catalysed by aldehyde dehydrogenase (NAD+): PCC7418_2179.
- cis-3-Chloro-2-propene-1-ol => cis-3-Chloroallyl aldehyde. cis-3-Chloro-2-propene-1-ol + NAD+ <=> cis-3-Chloroallyl aldehyde + NADH + H+ (R05234, EC 1.1.1.1). Catalysed by S-(hydroxymethyl)glutathione dehydrogenase / alcohol dehydrogenase: PCC7418_3313; acetaldehyde dehydrogenase / alcohol dehydrogenase: PCC7418_0532; alcohol dehydrogenase, propanol-preferring: PCC7418_2959.
- cis-3-Chloroallyl aldehyde => cis-3-Chloroacrylic acid. cis-3-Chloroallyl aldehyde + H2O <=> cis-3-Chloroacrylic acid + 2 H+ (R05238, EC 1.2.1.3). Catalysed by aldehyde dehydrogenase (NAD+): PCC7418_2179.
- Acetylene => Ethylene. Acetylene + Reduced ferredoxin + 2 H+ + ATP + H2O <=> Ethylene + Oxidized ferredoxin + ADP + Orthophosphate (R05496, EC 1.18.6.1). Catalysed by nitrogenase molybdenum-iron protein alpha chain: PCC7418_1786; nitrogenase iron protein NifH: PCC7418_1785; nitrogenase molybdenum-iron protein beta chain: PCC7418_1787.
